# Protein modification > lipidation > glycophosphatidylinositol (GPI) anchor addition > GPI transamidase complex > component PIG-T

Organism: Sequoiadendron giganteum
Source: MapMan bin assignment (PLAZA 5.0)

Genes assigned to this bin (2):
- SEGI_10192
- SEGI_29510

Identifier: 18.3.4.2.3
Parent bin: Protein modification > lipidation > glycophosphatidylinositol (GPI) anchor addition > GPI transamidase complex
